Pyruvate metabolism - Methanolobus psychrophilus
KEGG pathway mpy00620
Organism: Methanolobus psychrophilus (Prokaryotes > Archaea > Methanobacteriota > Methanolobus)
Derived from the reference map by orthology, which does not show that the pathway is active here.
Class: Metabolism > Carbohydrate metabolism

[Reactions]
- Pyruvate <=> Acetyl-CoA. 2 Reduced ferredoxin + Acetyl-CoA + CO2 + 2 H+ <=> 2 Oxidized ferredoxin + Pyruvate + CoA (R01196, EC 1.2.7.1, 1.2.7.11). Catalysed by pyruvate ferredoxin oxidoreductase alpha subunit: Mpsy_1765; pyruvate ferredoxin oxidoreductase beta subunit: Mpsy_1764; pyruvate ferredoxin oxidoreductase delta subunit: Mpsy_1766; pyruvate ferredoxin oxidoreductase gamma subunit: Mpsy_1767; 2-oxoglutarate/2-oxoacid ferredoxin oxidoreductase subunit alpha: Mpsy_2769; 2-oxoglutarate/2-oxoacid ferredoxin oxidoreductase subunit beta: Mpsy_2770.
- Pyruvate <=> Phosphoenolpyruvate. ATP + Pyruvate + Orthophosphate <=> AMP + Phosphoenolpyruvate + Diphosphate (R00206, EC 2.7.9.1). Catalysed by pyruvate, orthophosphate dikinase: Mpsy_0888.
- Oxaloacetate <=> (S)-Malate. (S)-Malate + NAD+ <=> Oxaloacetate + NADH + H+ (R00342, EC 1.1.1.37). Catalysed by malate dehydrogenase: Mpsy_2157.
- Pyruvate <=> Phosphoenolpyruvate. ATP + Pyruvate + H2O <=> AMP + Phosphoenolpyruvate + Orthophosphate (R00199, EC 2.7.9.2). Catalysed by pyruvate, water dikinase: Mpsy_0943, Mpsy_1544.
- Phosphoenolpyruvate => Pyruvate. ATP + Pyruvate <=> ADP + Phosphoenolpyruvate (R00200, EC 2.7.1.40). Catalysed by pyruvate kinase: Mpsy_1041.
- Acetyl phosphate => Acetate. Acetyl phosphate + H2O <=> Acetate + Orthophosphate (R00317, EC 3.6.1.7). Catalysed by acylphosphatase: Mpsy_2383.
- Acetate <=> Acetyl-CoA. ATP + Acetate + CoA <=> ADP + Acetyl-CoA + Orthophosphate (R00229, EC 6.2.1.13). Catalysed by acetate---CoA ligase (ADP-forming): Mpsy_1182.
- Acetate <=> Acetyl adenylate. ATP + Acetate <=> Diphosphate + Acetyl adenylate (R00316, EC 6.2.1.1). Catalysed by acetyl-CoA synthetase: Mpsy_0058, Mpsy_1864.
- Acetyl adenylate <=> Acetyl-CoA. Acetyl adenylate + CoA <=> AMP + Acetyl-CoA (R00236, EC 6.2.1.1). Catalysed by acetyl-CoA synthetase: Mpsy_0058, Mpsy_1864.
- Acetyl-CoA => Acetoacetyl-CoA. 2 Acetyl-CoA <=> CoA + Acetoacetyl-CoA (R00238, EC 2.3.1.9). Catalysed by acetyl-CoA C-acetyltransferase: Mpsy_1639.
- Acetyl-CoA => (R)-2-Hydroxybutane-1,2,4-tricarboxylate. Acetyl-CoA + H2O + 2-Oxoglutarate <=> (R)-2-Hydroxybutane-1,2,4-tricarboxylate + CoA (R00271, EC 2.3.3.14). Catalysed by methanogen homocitrate synthase: Mpsy_2899.
- Pyruvate => Oxaloacetate. ATP + Pyruvate + HCO3- <=> ADP + Orthophosphate + Oxaloacetate (R00344, EC 6.4.1.1). Catalysed by pyruvate carboxylase subunit A: Mpsy_0927; pyruvate carboxylase subunit B: Mpsy_0926.
- Acetyl-CoA => alpha-Isopropylmalate. alpha-Isopropylmalate + CoA <=> Acetyl-CoA + 3-Methyl-2-oxobutanoic acid + H2O (R01213, EC 2.3.3.13). Catalysed by 2-isopropylmalate synthase: Mpsy_1811.
- Phosphoenolpyruvate => Pyruvate. Nucleoside triphosphate + Pyruvate <=> NDP + Phosphoenolpyruvate (R02320, EC 2.7.1.40). Catalysed by pyruvate kinase: Mpsy_1041.
- (S)-Malate <=> Fumarate. (S)-Malate <=> Fumarate + H2O (R01082, EC 4.2.1.2). Catalysed by fumarate hydratase subunit alpha: Mpsy_0837; fumarate hydratase subunit beta: Mpsy_0838.
- (S)-Lactate <=> (R)-Lactate (R01450, EC 5.1.2.1). Catalysed by lactate racemase: Mpsy_1273.
- (R)-S-Lactoylglutathione => (R)-Lactate. (R)-S-Lactoylglutathione + H2O <=> Glutathione + (R)-Lactate (R01736, EC 3.1.2.6). Catalysed by hydroxyacylglutathione hydrolase: Mpsy_1809.

[Compounds on the reference map, across all species]
Pyruvate; Acetyl-CoA; Acetate; Oxaloacetate; Succinate; Formate; Thiamin diphosphate; Phosphoenolpyruvate; Malonyl-CoA; Acetaldehyde; Fumarate; (S)-Malate; (S)-Lactate; Acetyl phosphate; (R)-Lactate; Acetoacetyl-CoA; (S)-Lactaldehyde; Ethanol; Methylglyoxal; (R)-Lactaldehyde; (R)-2-Hydroxybutane-1,2,4-tricarboxylate; (R)-2-Ethylmalate; alpha-Isopropylmalate; Acetylenedicarboxylate; (R)-S-Lactoylglutathione; 2-Hydroxyethylenedicarboxylate; 2-(alpha-Hydroxyethyl)thiamine diphosphate; Acetyl adenylate; 2-Propylmalate; Enzyme N6-(lipoyl)lysine; Enzyme N6-(dihydrolipoyl)lysine; [Dihydrolipoyllysine-residue acetyltransferase] S-acetyldihydrolipoyllysine

[Modules complete in this genome]
- Pyruvate oxidation, pyruvate => acetyl-CoA (M00307)

[Related pathways]
- Glycolysis / Gluconeogenesis; Citrate cycle (TCA cycle); Alanine, aspartate and glutamate metabolism; Glycine, serine and threonine metabolism; Valine, leucine and isoleucine biosynthesis; Lysine biosynthesis; Glyoxylate and dicarboxylate metabolism; Propanoate metabolism; Butanoate metabolism; Nicotinate and nicotinamide metabolism
